Polypeptide chain elongation in Lactobacillus psittaci DSM 15354

Class: Protein biosynthesis. Proteins placed by automatic annotation (unreviewed entries).

Other members. Genes: efp (FC23_GL000951, A0A0R1S772), efp (FC23_GL000210, A0A0R1SB86)
